Pathway: Folate transport and metabolism - Magnetovirga frankeli
KEGG pathway mfra04981
Organism: Magnetovirga frankeli (Prokaryotes > Bacteria > other Gammaproteobacteria > Magnetovirga)
Derived from the reference map by orthology, which does not show that the pathway is active here.
Only part of this genome's gene assignments is listed here.
Class: Organismal Systems > Digestive system

Genes:
  metH (D5125_06520): 5-methyltetrahydrofolate--homocysteine methyltransferase [K00548; EC 2.1.1.13]
  D5125_08225: thymidylate synthase [K00560; EC 2.1.1.45]
